Calvin-Benson-Bassham cycle

Organism: Brassica rapa FPsc
Source: Brapa_FPscCyc table of 20180702 (computationally predicted pathway/genome database)

Identifier: CALVIN-PWY
Synonyms: photosynthetic dark reactions; photosynthetic CO2 fixation; reductive pentose phosphate pathway; Calvin cycle; photosynthesis - dark reaction; carbon fixation; Calvin-Benson cycle
Pathway class: Autotrophic CO2 Fixation; Sugar Biosynthesis
Part of: oxygenic photosynthesis
Evidence in the reference record: computational

Summary (from the reference record of this pathway):
General Information: Rubisco (ribulose bisphosphate carboxylase/oxygenase) is a bifunctional enzyme that catalyzes both the carboxylation and oxygenation of D-ribulose-1,5-bisphosphate (RuBP). The carboxylation process is generally known as CO2 fixation (this pathway) whereas the oxygenation process is known as photorespiration (photorespiration). This pathway is the only pathway in plants that can catalyze the net fixation of CO2. Indeed, globally through the action of the metabolic process, three molecules CO2 are combined along with one Pi into a three-carbon sugar phosphate (D-glyceraldehyde 3-phosphate and glycerone phosphate, which interconvert and are also known as triose-P). This cycle occurs in the stroma of the chloroplasts. It is composed of 13 reactions catalyzed by 11 enzymes. The pathway has three distinct phases: (i) one of the major steps of the pathway is the carboxylation of RuBP by Rubisco into two molecules of 3-phospho-D-glycerate; (ii) the reduction of 3-phospho-D-glycerate into triose-P; and (iii) the regeneration of the primary acceptor RuBP. As a result, it takes three turns of the cycle to generate one net molecule of triose-P. This triose-P can have several fates: it can be used (i) to generate more RuBP (five turns of the cycle will generate an additional RuBP molecule if triose-P is reinvested); (ii) to produce starch in the chloroplast (see starch biosynthesis); (iii) to produce sucrose (see PWYQT-4428); or (iv) to be converted into 3-phospho-D-glycerate, thereby generating ATP and reductant [NAD(P)H] (Note: the latter two conversions occur in the cytosol and require triose-P to be exported from the chloroplast via the phosphate translocator in exchange from Pi from the cytosol). The Calvin cycle has many regulatory points of control, some of which are reviewed in. Three factors will be noted here that determine the rate of cycling of the pathway: (i) the rate of utilization of triose-P for the synthesis of carbohydrates and other compounds, (ii) light by way of the electron transport at the level of the redox regulation by the thioredoxin system, the modulation of enzymatic activity by NADPH and ATP, and changes in stromal pH and Mg2+; and (iii) the regulation of Rubisco by CO2 (of which the regulation by CPDQT-10 is an element; see CA1P biosynthesis).

Reactions in order:
1. glycerone phosphate + D-glyceraldehyde 3-phosphate <=> β-D-fructofuranose 1,6-bisphosphate (EC 4.1.2.13; F16ALDOLASE-RXN)
   enzyme: fructose-bisphosphate aldolase, encoded by Brara.A00021, Brara.A01641, Brara.B03018, Brara.D00562, Brara.D01260, Brara.D02224, Brara.D02225, Brara.F03889, Brara.G01564, Brara.H01833, Brara.I03592, Brara.I04650, Brara.J02806
   follows step 9
2. β-D-fructofuranose 1,6-bisphosphate + H2O => β-D-fructofuranose 6-phosphate + phosphate (EC 3.1.3.11; F16BDEPHOS-RXN; location: periplasm (sensu Gram-negative Bacteria), cytosol)
   enzyme: fructose-1,6-bisphosphatase, encoded by Brara.D00490, Brara.D00739, Brara.E01083, Brara.F02317, Brara.G01075, Brara.H00472, Brara.I03677
3. β-D-fructofuranose 6-phosphate + D-glyceraldehyde 3-phosphate <=> D-erythrose 4-phosphate + D-xylulose 5-phosphate (EC 2.2.1.1; 2TRANSKETO-RXN)
   enzyme: transketolase, encoded by Brara.D00143, Brara.E00493, Brara.G01897, Brara.I04190
4. D-xylulose 5-phosphate <=> D-ribulose 5-phosphate (EC 5.1.3.1; RIBULP3EPIM-RXN)
   enzyme: ribulose-phosphate 3-epimerase, encoded by Brara.C04253, Brara.I01223, Brara.J02535
   follows step 12
5. D-ribulose 5-phosphate + ATP => H+ + D-ribulose-1,5-bisphosphate + ADP (EC 2.7.1.19; PHOSPHORIBULOKINASE-RXN)
   enzyme: phosphoribulokinase, encoded by Brara.E01745, Brara.H00629, Brara.I02650
   follows step 13
6. D-ribulose-1,5-bisphosphate + CO2 + H2O => 2 3-phospho-D-glycerate + 2 H+ (EC 4.1.1.39; RIBULOSE-BISPHOSPHATE-CARBOXYLASE-RXN)
   enzyme: ribulose bisphosphate carboxylase, encoded by Brara.B01696, Brara.D00895, Brara.D00896, Brara.D00899, Brara.D01185, Brara.G01432, Brara.K01182
7. 3-phospho-D-glycerate + ATP <=> 3-phospho-D-glyceroyl phosphate + ADP (EC 2.7.2.3; PHOSGLYPHOS-RXN)
   enzyme: phosphoglycerate kinase, encoded by Brara.A03317, Brara.B02375, Brara.B02376, Brara.C03433, Brara.E02825, Brara.G02075, Brara.G03672
8. 3-phospho-D-glyceroyl phosphate + NADPH + H+ => D-glyceraldehyde 3-phosphate + phosphate + NADP+ (EC 1.2.1.13; 1.2.1.13-RXN)
   enzyme: glyceraldehyde-3-phosphate dehydrogenase, encoded by Brara.H00539, Brara.K00208, Brara.K01550
9. D-glyceraldehyde 3-phosphate <=> glycerone phosphate (EC 5.3.1.1; TRIOSEPISOMERIZATION-RXN)
   enzyme: triose-phosphate isomerase, encoded by Brara.D00397, Brara.D00398, Brara.D01251, Brara.G01664, Brara.I04662
10. D-sedoheptulose 1,7-bisphosphate <=> glycerone phosphate + D-erythrose 4-phosphate (EC 4.1.2.13; SEDOBISALDOL-RXN)
   no enzyme is linked to this step in the database
11. H2O + D-sedoheptulose 1,7-bisphosphate => D-sedoheptulose 7-phosphate + phosphate (EC 3.1.3.37; SEDOHEPTULOSE-BISPHOSPHATASE-RXN)
   enzyme: sedoheptulose bisphosphatase, encoded by Brara.D00374, Brara.G01673, Brara.I03828
12. D-sedoheptulose 7-phosphate + D-glyceraldehyde 3-phosphate <=> D-ribose 5-phosphate + D-xylulose 5-phosphate (EC 2.2.1.1; 1TRANSKETO-RXN)
   enzyme: transketolase, encoded by Brara.D00143, Brara.E00493, Brara.G01897, Brara.I04190
13. D-ribose 5-phosphate <=> D-ribulose 5-phosphate (EC 5.3.1.6; RIB5PISOM-RXN)
   enzyme: ribose-5-phosphate isomerase, encoded by Brara.A03751, Brara.B01948, Brara.B03035, Brara.E03416, Brara.E03422, Brara.F03493, Brara.F03737

Genes (62): Brara.A00021, Brara.A01641, Brara.B03018, Brara.D00562, Brara.D01260, Brara.D02224, Brara.D02225, Brara.F03889, Brara.G01564, Brara.H01833, Brara.I03592, Brara.I04650, Brara.J02806, Brara.D00490, Brara.D00739, Brara.E01083, Brara.F02317, Brara.G01075, Brara.H00472, Brara.I03677, Brara.D00143, Brara.E00493, Brara.G01897, Brara.I04190, Brara.C04253, Brara.I01223, Brara.J02535, Brara.E01745, Brara.H00629, Brara.I02650, Brara.B01696, Brara.D00895, Brara.D00896, Brara.D00899, Brara.D01185, Brara.G01432, Brara.K01182, Brara.A03317, Brara.B02375, Brara.B02376, Brara.C03433, Brara.E02825, Brara.G02075, Brara.G03672, Brara.H00539, Brara.K00208, Brara.K01550, Brara.D00397, Brara.D00398, Brara.D01251, Brara.G01664, Brara.I04662, Brara.D00374, Brara.G01673, Brara.I03828, Brara.A03751, Brara.B01948, Brara.B03035, Brara.E03416, Brara.E03422, Brara.F03493, Brara.F03737
